Arginine and proline metabolism - Pseudomonas syringae pv. tomato DC3000
KEGG pathway pst00330
Organism: Pseudomonas syringae pv. tomato DC3000 (Prokaryotes > Bacteria > other Gammaproteobacteria > Pseudomonas)
Genes are placed on KEGG's reference pathway by orthology. The organism may not use every step.
Class: Metabolism > Amino acid metabolism

## Arginine succinyltransferase pathway, arginine => glutamate (module M00879, complete in this genome)
1) L-Arginine => N2-Succinyl-L-arginine. Succinyl-CoA + L-Arginine <=> CoA + N2-Succinyl-L-arginine (R00832, EC 2.3.1.109). Catalysed by arginine N-succinyltransferase: aruF (PSPTO_1833), aruG (PSPTO_1834).
2) N2-Succinyl-L-arginine => N2-Succinyl-L-ornithine. N2-Succinyl-L-arginine + 2 H2O <=> N2-Succinyl-L-ornithine + CO2 + 2 Ammonia (R04189, EC 3.5.3.23). Catalysed by succinylarginine dihydrolase: astB (PSPTO_1836).
3) N2-Succinyl-L-ornithine => N-Succinyl-L-glutamate 5-semialdehyde. N2-Succinyl-L-ornithine + 2-Oxoglutarate <=> N-Succinyl-L-glutamate 5-semialdehyde + L-Glutamate (R04217, EC 2.6.1.81). Catalysed by succinylornithine aminotransferase: argD-1 (PSPTO_1832).
4) N-Succinyl-L-glutamate 5-semialdehyde => N-Succinyl-L-glutamate. N-Succinyl-L-glutamate 5-semialdehyde + NAD+ + H2O <=> N-Succinyl-L-glutamate + NADH + H+ (R05049, EC 1.2.1.71). Catalysed by succinylglutamic semialdehyde dehydrogenase: astD (PSPTO_1835).
5) N-Succinyl-L-glutamate => L-Glutamate. N-Succinyl-L-glutamate + H2O <=> L-Glutamate + Succinate (R00411, EC 3.5.1.96). Catalysed by succinylglutamate desuccinylase: astE (PSPTO_1838).

## Proline biosynthesis, glutamate => proline (module M00015, complete in this genome)
1) L-Glutamate => L-Glutamyl 5-phosphate. ATP + L-Glutamate <=> ADP + L-Glutamyl 5-phosphate (R00239, EC 2.7.2.11). Catalysed by glutamate 5-kinase: proB (PSPTO_0800).
2) L-Glutamyl 5-phosphate => L-Glutamate 5-semialdehyde. L-Glutamate 5-semialdehyde + Orthophosphate + NADP+ <=> L-Glutamyl 5-phosphate + NADPH + H+ (R03313, EC 1.2.1.41). Catalysed by glutamate-5-semialdehyde dehydrogenase: proA (PSPTO_4829).
3) L-Glutamate 5-semialdehyde <=> (S)-1-Pyrroline-5-carboxylate. L-Glutamate 5-semialdehyde <=> (S)-1-Pyrroline-5-carboxylate + H2O (R03314). Non-enzymatic.
4) (S)-1-Pyrroline-5-carboxylate <=> L-Proline. L-Proline + NADP+ <=> (S)-1-Pyrroline-5-carboxylate + NADPH + H+ (R01251, EC 1.5.1.2). Catalysed by pyrroline-5-carboxylate reductase: proC (PSPTO_5047).

## Proline degradation, proline => glutamate (module M00970, complete in this genome)
1) L-Proline => (S)-1-Pyrroline-5-carboxylate. L-Proline + Quinone <=> (S)-1-Pyrroline-5-carboxylate + Hydroquinone (R01253, EC 1.5.5.2). Catalysed by RHH-type transcriptional regulator, proline utilization regulon repressor / proline dehydrogenase / delta 1-pyrroline-5-carboxylate dehydrogenase: PSPTO_5017.
2) (S)-1-Pyrroline-5-carboxylate <=> L-Glutamate 5-semialdehyde. L-Glutamate 5-semialdehyde <=> (S)-1-Pyrroline-5-carboxylate + H2O (R03314). Non-enzymatic.
3) L-Glutamate 5-semialdehyde => L-Glutamate. L-Glutamate 5-semialdehyde + NADP+ + H2O <=> L-Glutamate + NADPH + H+ (R13148, EC 1.2.1.88). Catalysed by RHH-type transcriptional regulator, proline utilization regulon repressor / proline dehydrogenase / delta 1-pyrroline-5-carboxylate dehydrogenase: PSPTO_5017.

## Polyamine biosynthesis, arginine => agmatine => putrescine => spermidine (module M00133, partly present)
1) L-Arginine => Agmatine. L-Arginine <=> Agmatine + CO2 (R00566, EC 4.1.1.19). Catalysed by arginine decarboxylase: speA (PSPTO_4842).
2) Agmatine => Putrescine. Reaction R01157. No gene is listed for this step.
3) New starting compound: S-Adenosyl-L-methionine => S-Adenosylmethioninamine. S-Adenosyl-L-methionine + H+ <=> S-Adenosylmethioninamine + CO2 (R00178, EC 4.1.1.50). Catalysed by S-adenosylmethionine decarboxylase: speD (PSPTO_0598).
4) S-Adenosylmethioninamine + Putrescine => Spermidine. S-Adenosylmethioninamine + Putrescine <=> 5'-Methylthioadenosine + Spermidine (R01920, EC 2.5.1.16). Catalysed by spermidine synthase: speE (PSPTO_2055).

## GABA biosynthesis, prokaryotes, putrescine => GABA (module M00136, partly present)
1) Putrescine => gamma-L-Glutamylputrescine. Reaction R07414. No gene is listed for this step.
2) gamma-L-Glutamylputrescine => gamma-Glutamyl-gamma-aminobutyraldehyde. gamma-L-Glutamylputrescine + H2O + Oxygen <=> gamma-Glutamyl-gamma-aminobutyraldehyde + Ammonia + Hydrogen peroxide (R07415, EC 1.4.3.-). Catalysed by gamma-glutamylputrescine oxidase: PSPTO_2694, PSPTO_0098.
3) gamma-Glutamyl-gamma-aminobutyraldehyde => 4-(L-gamma-Glutamylamino)butanoate. gamma-Glutamyl-gamma-aminobutyraldehyde + NAD+ + H2O <=> 4-(L-gamma-Glutamylamino)butanoate + NADH + H+ (R07417, EC 1.2.1.99). Catalysed by 4-(gamma-glutamylamino)butanal dehydrogenase: PSPTO_3064. Alternatively: gamma-Glutamyl-gamma-aminobutyraldehyde + NADP+ + H2O <=> 4-(L-gamma-Glutamylamino)butanoate + NADPH + H+ (R07418, EC 1.2.1.99). Catalysed by 4-(gamma-glutamylamino)butanal dehydrogenase: PSPTO_3064.
4) 4-(L-gamma-Glutamylamino)butanoate => 4-Aminobutanoate. Reaction R07419. No gene is listed for this step.

## GABA biosynthesis, eukaryotes, putrescine => GABA (module M00135, partly present)
1) Putrescine => N-Acetylputrescine. Reaction R01156. No gene is listed for this step.
2) N-Acetylputrescine => N4-Acetylaminobutanal. N-Acetylputrescine + H2O + Oxygen <=> N4-Acetylaminobutanal + Ammonia + Hydrogen peroxide (R04025, EC 1.4.3.4). Catalysed by monoamine oxidase: PSPTO_5074, PSPTO_3007.
3) N4-Acetylaminobutanal => 4-Acetamidobutanoate. N4-Acetylaminobutanal + NAD+ + H2O <=> 4-Acetamidobutanoate + NADH + H+ (R05050, EC 1.2.1.3). Catalysed by aldehyde dehydrogenase (NAD+): PSPTO_3644, PSPTO_1881.
4) 4-Acetamidobutanoate => 4-Aminobutanoate. Reaction R01987. No gene is listed for this step.

## Further reactions
* L-Arginine <=> Guanidinoacetate. L-Arginine + Glycine <=> L-Ornithine + Guanidinoacetate (R00565, EC 2.1.4.1). Catalysed by glycine amidinotransferase: PSPTO_0873.
* (S)-1-Pyrroline-5-carboxylate <=> L-Proline. L-Proline + NAD+ <=> (S)-1-Pyrroline-5-carboxylate + NADH + H+ (R01248, EC 1.5.1.2). Catalysed by pyrroline-5-carboxylate reductase: proC.
* L-Ornithine => Putrescine. L-Ornithine <=> Putrescine + CO2 (R00670, EC 4.1.1.17). Catalysed by ornithine decarboxylase: PSPTO_4572.
* 4-Guanidinobutanamide => 4-Guanidinobutanoate. 4-Guanidinobutanamide + H2O <=> 4-Guanidinobutanoate + Ammonia (R03180, EC 3.5.1.4). Catalysed by amidase: amdA (PSPTO_2421), PSPTO_4526, PSPTO_2569.
* 4-Aminobutanoate => 4-Guanidinobutanoate. L-Arginine + 4-Aminobutanoate <=> L-Ornithine + 4-Guanidinobutanoate (R01989, EC 2.1.4.1). Catalysed by glycine amidinotransferase: PSPTO_0873.
* 4-Guanidinobutanal => 4-Guanidinobutanoate. 4-Guanidinobutanal + NAD+ + H2O <=> 4-Guanidinobutanoate + NADH + H+ (R03177, EC 1.2.1.54). Catalysed by 4-guanidinobutyraldehyde dehydrogenase / NAD-dependent aldehyde dehydrogenase: PSPTO_0092.
* Agmatine => N-Carbamoylputrescine. Agmatine + H2O <=> N-Carbamoylputrescine + Ammonia (R01416, EC 3.5.3.12). Catalysed by agmatine deiminase: PSPTO_5393.
* N-Carbamoylputrescine => Putrescine. N-Carbamoylputrescine + H2O <=> Putrescine + CO2 + Ammonia (R01152, EC 3.5.1.53). Catalysed by N-carbamoylputrescine amidase: PSPTO_5394.
* 4-Aminobutyraldehyde => 4-Aminobutanoate. 4-Aminobutyraldehyde + NADP+ + H2O <=> 4-Aminobutanoate + NADPH + H+ (R01986, EC 1.2.1.3). Catalysed by aldehyde dehydrogenase (NAD+): PSPTO_3644, PSPTO_1881.
* 4-Aminobutyraldehyde => 4-Aminobutanoate. 4-Aminobutyraldehyde + NAD+ + H2O <=> 4-Aminobutanoate + NADH + H+ (R02549, EC 1.2.1.3, 1.2.1.-). Catalysed by aldehyde dehydrogenase (NAD+): PSPTO_3644, PSPTO_1881; 4-guanidinobutyraldehyde dehydrogenase / NAD-dependent aldehyde dehydrogenase: PSPTO_0092.
* Putrescine => 4-Aminobutyraldehyde. Putrescine + Pyruvate <=> 4-Aminobutyraldehyde + L-Alanine (R08714, EC 2.6.1.113). Catalysed by putrescine---pyruvate transaminase: PSPTO_5308.
* Creatinine => N-Methylhydantoin. Creatinine + H2O <=> N-Methylhydantoin + Ammonia (R02922, EC 3.5.4.21). Catalysed by cytosine/creatinine deaminase: cdd (PSPTO_1602).
* L-Glutamate 5-semialdehyde => L-Glutamate. L-Glutamate 5-semialdehyde + NAD+ + H2O <=> L-Glutamate + NADH + H+ (R00245, EC 1.2.1.88). Catalysed by RHH-type transcriptional regulator, proline utilization regulon repressor / proline dehydrogenase / delta 1-pyrroline-5-carboxylate dehydrogenase: PSPTO_5017.
* (S)-1-Pyrroline-5-carboxylate => L-Glutamate. (S)-1-Pyrroline-5-carboxylate + NAD+ + 2 H2O <=> L-Glutamate + NADH + H+ (R00707, EC 1.2.1.88). Catalysed by RHH-type transcriptional regulator, proline utilization regulon repressor / proline dehydrogenase / delta 1-pyrroline-5-carboxylate dehydrogenase: PSPTO_5017.
* L-1-Pyrroline-3-hydroxy-5-carboxylate => Hydroxyproline. Hydroxyproline + NAD+ <=> L-1-Pyrroline-3-hydroxy-5-carboxylate + NADH + H+ (R03291, EC 1.5.1.2). Catalysed by pyrroline-5-carboxylate reductase: proC.
* L-1-Pyrroline-3-hydroxy-5-carboxylate => Hydroxyproline. Hydroxyproline + NADP+ <=> L-1-Pyrroline-3-hydroxy-5-carboxylate + NADPH + H+ (R03293, EC 1.5.1.2). Catalysed by pyrroline-5-carboxylate reductase: proC.
* L-4-Hydroxyglutamate semialdehyde => L-erythro-4-Hydroxyglutamate. L-erythro-4-Hydroxyglutamate + NADH + H+ <=> L-4-Hydroxyglutamate semialdehyde + NAD+ + H2O (R05051, EC 1.2.1.88). Catalysed by RHH-type transcriptional regulator, proline utilization regulon repressor / proline dehydrogenase / delta 1-pyrroline-5-carboxylate dehydrogenase: PSPTO_5017.
* L-erythro-4-Hydroxyglutamate => (4R)-4-Hydroxy-2-oxoglutarate. L-erythro-4-Hydroxyglutamate + 2-Oxoglutarate <=> (4R)-4-Hydroxy-2-oxoglutarate + L-Glutamate (R05052, EC 2.6.1.1). Catalysed by aspartate aminotransferase: aspB (PSPTO_2925).
* L-1-Pyrroline-3-hydroxy-5-carboxylate => L-erythro-4-Hydroxyglutamate. L-1-Pyrroline-3-hydroxy-5-carboxylate + NAD+ + 2 H2O <=> L-erythro-4-Hydroxyglutamate + NADH + H+ (R04444, EC 1.2.1.88). Catalysed by RHH-type transcriptional regulator, proline utilization regulon repressor / proline dehydrogenase / delta 1-pyrroline-5-carboxylate dehydrogenase: PSPTO_5017.
* L-1-Pyrroline-3-hydroxy-5-carboxylate => L-erythro-4-Hydroxyglutamate. L-1-Pyrroline-3-hydroxy-5-carboxylate + NADP+ + 2 H2O <=> L-erythro-4-Hydroxyglutamate + NADPH + H+ (R04445, EC 1.2.1.88). Catalysed by RHH-type transcriptional regulator, proline utilization regulon repressor / proline dehydrogenase / delta 1-pyrroline-5-carboxylate dehydrogenase: PSPTO_5017.
* Peptide => L-Proline. Peptide + H2O <=> L-Proline + Peptide (R00135, EC 3.4.11.5). Catalysed by proline iminopeptidase: pip (PSPTO_5164).

## Modules complete in this genome
* Proline biosynthesis, glutamate => proline (M00015)
* Arginine succinyltransferase pathway, arginine => glutamate (M00879)
* Proline degradation, proline => glutamate (M00970)
